# Integrin signaling - Ciconia boyciana (Oriental stork)
KEGG pathway cboy04518
Organism: Ciconia boyciana (Oriental stork) (Eukaryotes > Animals > Birds > other Neoaves)
The steps and any description are KEGG's general ones. This genome's genes are matched to them by orthology.
Only part of this genome's gene assignments is listed here.

Interactions and regulation (reference wiring, genes placed by orthology):
* Key: -> activation, -| inhibition, => induced expression, =| repressed expression, --- binding, -+- dissociation, ..> indirect effect, -/- lost interaction, ... state change.
* LAMC3 group (LAMC3, LAMB4, LAMA1, LAMA2, LAMA3, LAMA5, LAMA4, LAMB1, LAMB2, LAMB3, LAMC1, LAMC2, 140658004 [LAMB2]) -> the complex of ITGB1 + ITGA3
* VCAM1 -> the complex of ITGA9 + ITGB1
* FN1 -> the complex of ITGB1 + ITGA5
* FN1 -> the complex of ITGAV + ITGB1
* COL1A2 group (COL1A2, COL1A1, COL2A1, COL4A2, COL4A1, COL4A4, COL4A3, COL4A6, COL4A5, COL6A2, COL6A1, COL6A3, COL9A1, COL9A3, COL9A2, 140647252 [COL6A]) -> the complex of ITGB1 + ITGA1
* LAMC3 group -> the complex of ITGB1 + ITGA1
* COL1A2 group -> the complex of ITGA2 + ITGB1
* LAMC3 group -> the complex of ITGA2 + ITGB1
* CHAD -> the complex of ITGA2 + ITGB1
* RELN -> the complex of ITGB1 + ITGA3
* THBS3/THBS1 -> the complex of ITGB1 + ITGA3
* LAMC3 group -> the complex of ITGB1 + ITGA6
* SPP1 -> the complex of ITGA9 + ITGB1
* TNN group (TNN, TNR, TNC, 140644769 [TN]) -> the complex of ITGA9 + ITGB1
* VCAM1 -> the complex of ITGB1 + ITGA4
* MADCAM1 -> the complex of ITGB1 + ITGA4
* 140656924 [CDH1] -> the complex of ITGAE + ITGB7
* C3 -> the complex of 140645659 [ITGAM] + ITGB2
* FGA/FGB/FGG -> the complex of 140645659 [ITGAM] + ITGB2
* FN1 -> the complex of ITGA8 + ITGB1
* VTN -> the complex of ITGA8 + ITGB1
* TNN group -> the complex of ITGA8 + ITGB1
* FBN1 -> the complex of ITGB1 + ITGA5
* SPP1 -> the complex of ITGB1 + ITGA5
* THBS3/THBS1 -> the complex of ITGB1 + ITGA5
* SPP1 -> the complex of ITGAV + ITGB1
* VTN -> the complex of ITGAV + ITGB1
* VTN -> the complex of ITGAV + ITGB3
* FN1 -> the complex of ITGAV + ITGB3
* VWF -> the complex of ITGAV + ITGB3
* SPP1 -> the complex of ITGAV + ITGB3
* COL1A2 group -> the complex of ITGA10 + ITGB1
* COL1A2 group -> the complex of ITGA11 + ITGB1
* LAMC3 group -> the complex of ITGB1 + ITGA7
* LAMC3 group -> the complex of ITGA6 + ITGB4
* FN1 -> the complex of ITGA4 + ITGB7
* FN1 -> the complex of ITGB1 + ITGA4
* SPP1 -> the complex of ITGB1 + ITGA4
* THBS3/THBS1 -> the complex of ITGB1 + ITGA4
* MADCAM1 -> the complex of ITGA4 + ITGB7
* VCAM1 -> the complex of ITGA4 + ITGB7
* C3 -> ITGB2
* FGA/FGB/FGG -> ITGB2
* VCAM1 -> ITGB2
* FGA/FGB/FGG -> ITGB2
* the complex of NPNT + FREM1/140649496 [FREM1_2] + FRAS1 -> the complex of ITGA8 + ITGB1
* FN1 -> the complex of ITGA2B + ITGB3
* VWF -> the complex of ITGA2B + ITGB3
* THBS3/THBS1 -> the complex of ITGA2B + ITGB3
* FGA/FGB/FGG -> the complex of ITGA2B + ITGB3
* THBS3/THBS1 -> the complex of ITGAV + ITGB3
* VTN -> the complex of ITGAV + ITGB5
* IBSP -> the complex of ITGAV + ITGB5
* SPP1 -> the complex of ITGAV + ITGB5
* DMP1 -> the complex of ITGAV + ITGB3
* FGA/FGB/FGG -> the complex of ITGAV + ITGB3
* TGFB1 -> the complex of ITGAV + ITGB5
* SPP1 -> the complex of ITGA4 + ITGB7
* FN1 -> ITGB2
* VTN -> the complex of ITGA2B + ITGB3
* FN1 -> the complex of ITGB6 + ITGAV
* TNN group -> the complex of ITGB6 + ITGAV
* FN1 -> the complex of ITGB8 + ITGAV
* TGFB1 -> the complex of ITGB6 + ITGAV
* TGFB1 -> the complex of ITGB8 + ITGAV
* CHAD group (LAMC3, CHAD, COL1A2, COL1A1, COL2A1, COL4A2, COL4A1, COL4A4, COL4A3, COL4A6, COL4A5, COL6A2, COL6A1, COL6A3, COL9A1, COL9A3, COL9A2, THBS3, FREM1, DMP1, FBN1, FGA, FGB, FGG, LAMB4, FN1, NPNT, LAMA1, LAMA2, TNN, TNR, TNC, IBSP, LAMA3, LAMA5, LAMA4, LAMB1, LAMB2, LAMB3, LAMC1, LAMC2, RELN, SPP1, TGFB1, THBS1, C3, VCAM1, VTN, VWF, FRAS1, MADCAM1, 140647252 [COL6A], 140649496 [FREM1_2], 140644769 [TN], 140658004 [LAMB2], 140656924 [CDH1]) -> the complex of ITGB1 group (ITGB1, ITGB2, ITGB3, ITGB4, ITGB5, ITGB6, ITGB7, ITGB8) + ITGA11 group (ITGA11, ITGA6, ITGA1, ITGA2, ITGA2B, ITGA3, ITGA4, ITGA5, ITGA7, ITGA9, ITGAE, ITGAL, ITGAV, ITGA10, ITGA8, 140645659 [ITGAM])
* the complex of ITGB1 group + ITGA11 group -> FLNA; TLN1/TLN2; VCL; PXN; ACTN4/ACTN1; FERMT2/FERMT1/140660584 [FERMT3]; the complex of PARVG/PARVA/PARVB + LIMS1/LIMS2 + ILK; PTK2; SRC
* PXN -> ACTB/ACTG1/140655212 [ACTB_G1]
* VCL -> ACTB/ACTG1/140655212 [ACTB_G1]
* TLN1/TLN2 -> ACTB/ACTG1/140655212 [ACTB_G1]
* FLNA -> ACTB/ACTG1/140655212 [ACTB_G1]
* the complex of PARVG/PARVA/PARVB + LIMS1/LIMS2 + ILK -> ACTB/ACTG1/140655212 [ACTB_G1]; ARHGEF6
* ARHGEF6 -> RAC1/RAC2/RAC3; CDC42
* CDC42 -> ACTB/ACTG1/140655212 [ACTB_G1] (indirect effect)
* RAC1/RAC2/RAC3 -> ACTB/ACTG1/140655212 [ACTB_G1] (indirect effect)
* ACTN4/ACTN1 -> ACTB/ACTG1/140655212 [ACTB_G1]
* SRC -> PIK3R2 group (PIK3R2, PIK3R1, PIK3R3, PIK3CA, PIK3CB, PIK3CD)
* PIK3R2 group -> AKT2/AKT3/AKT1 (indirect effect)
* AKT2/AKT3/AKT1 -> MTOR (phosphorylation)
* PTK2 -> PIK3R2 group
* ILK -| GSK3B (phosphorylation)
* ILK -> AKT2/AKT3/AKT1 (phosphorylation)
* GSK3B -| CTNNB1 (phosphorylation)
* CTNNB1 -> CCND1/CCND2/CCND3 (indirect effect)
* EGF group (EGF, VEGFD, VEGFC, HGF, IGF1, PDGFA, PDGFB, PGF, PDGFD, PDGFC, VEGFA) -> EGFR group (EGFR, ERBB2, FLT1, FLT4, IGF1R, KDR, MET, PDGFRA, PDGFRB, 140658611 [FLT1])

Genes:
* PIK3CA (140653911): phosphatidylinositol-4,5-bisphosphate 3-kinase catalytic subunit alpha/beta/delta [K00922; EC 2.7.1.153]
* PIK3CB (140654566): phosphatidylinositol-4,5-bisphosphate 3-kinase catalytic subunit alpha/beta/delta [K00922; EC 2.7.1.153]
* PIK3CD (140661739): phosphatidylinositol-4,5-bisphosphate 3-kinase catalytic subunit alpha/beta/delta [K00922; EC 2.7.1.153]
* CTNNB1 (140648169): catenin beta 1 [K02105]
* PIK3R2 (140643404): phosphoinositide-3-kinase regulatory subunit alpha/beta/delta [K02649]
* PIK3R1 (140650679): phosphoinositide-3-kinase regulatory subunit alpha/beta/delta [K02649]
* PIK3R3 (140653908): phosphoinositide-3-kinase regulatory subunit alpha/beta/delta [K02649]
* GSK3B (140660586): glycogen synthase kinase 3 beta [K03083; EC 2.7.11.26]
* VWF (140643106): von Willebrand factor [K03900]
* FGA (140652176): fibrinogen alpha chain [K03903]
* FGB (140652512): fibrinogen beta chain [K03904]
* FGG (140652115): fibrinogen gamma chain [K03905]
* C3 (140645140): complement component 3 [K03990]
* EGF (140651818): epidermal growth factor [K04357]
* PDGFA (140658856): platelet-derived growth factor subunit A [K04359]
* EGFR (140648055): epidermal growth factor receptor [K04361; EC 2.7.10.1]
* PDGFRA (140651699): (RefSeq) platelet-derived growth factor receptor alpha [K04363; EC 2.7.10.1]
* RAC1 (140658843): Ras-related C3 botulinum toxin substrate 1 [K04392]
* CDC42 (140661574): cell division control protein 42 [K04393]
* FLNA (140645532): filamin-A [K04437]
* AKT2 (140645475): RAC serine/threonine-protein kinase [K04456; EC 2.7.11.1]
* AKT3 (140649380): RAC serine/threonine-protein kinase [K04456; EC 2.7.11.1]
* AKT1 (140652691): RAC serine/threonine-protein kinase [K04456; EC 2.7.11.1]
* CCND1 (140652610): G1/S-specific cyclin-D1 [K04503]
* THBS3 (140644268): thrombospondin-3 [K04659]
* ERBB2 (140662390): (RefSeq) receptor tyrosine-protein kinase erbB-2 isoform X1 [K05083; EC 2.7.10.1]
* IGF1R (140655648): (RefSeq) insulin-like growth factor 1 receptor isoform X1 [K05087; EC 2.7.10.1]
* PDGFRB (140657122): (RefSeq) platelet-derived growth factor receptor beta isoform X1 [K05089; EC 2.7.10.1]
* FLT1 (140649701): FMS-like tyrosine kinase 1 [K05096; EC 2.7.10.1]
* 140658611: FMS-like tyrosine kinase 1 [K05096; EC 2.7.10.1]
* FLT4 (140656555): FMS-like tyrosine kinase 4 [K05097; EC 2.7.10.1]
* KDR (140651839): (RefSeq) vascular endothelial growth factor receptor 2 isoform X1 [K05098; EC 2.7.10.1]
* MET (140651683): proto-oncogene tyrosine-protein kinase Met [K05099; EC 2.7.10.1]
* VEGFA (140649443): vascular endothelial growth factor A [K05448]
* VEGFD (140647784): vascular endothelial growth factor C/D [K05449]
* VEGFC (140652354): vascular endothelial growth factor C/D [K05449]
* PDGFD (140646538): platelet derived growth factor C/D [K05450]
* PDGFC (140652369): platelet derived growth factor C/D [K05450]
* IGF1 (140646099): insulin-like growth factor 1 [K05459]
* HGF (140650329): hepatocyte growth factor [K05460]
* LAMC1 (140653805): laminin, gamma 1 [K05635]
* LAMB1 (140650903): laminin, beta 1 [K05636]
* LAMA1 (140647746): laminin, alpha 1/2 [K05637]
* LAMA2 (140649116): laminin, alpha 1/2 [K05637]
* 140656924: LOW QUALITY PROTEIN: cadherin-1-like [K05689]
* 140655212: actin beta/gamma 1 [K05692]
* ACTB (140658857): actin beta/gamma 1 [K05692]
* ACTG1 (140660266): actin beta/gamma 1 [K05692]
* ACTN4 (140645384): actinin alpha 1/4 [K05699]
* ACTN1 (140652600): actinin alpha 1/4 [K05699]
* VCL (140655190): vinculin [K05700]
* SRC (140659348): tyrosine-protein kinase Src [K05704; EC 2.7.10.2]
* FN1 (140657275): fibronectin 1 [K05717]
* ITGAL (140645633): (RefSeq) integrin alpha-L [K05718]
* ITGB1 (140648501): (RefSeq) integrin beta-1 [K05719]
* PTK2 (140647335): focal adhesion kinase 1 [K05725; EC 2.7.10.2]
* ARHGEF6 (140658412): Rho guanine nucleotide exchange factor 6 [K05729]
* PXN (140660132): paxillin [K05760]
* COL1A2 (140648375): collagen type I alpha [K06236]
* COL1A1 (140662628): collagen type I alpha [K06236]
* COL4A2 (140646254): collagen type IV alpha [K06237]
* COL4A1 (140646255): collagen type IV alpha [K06237]
* COL4A4 (140654141): collagen type IV alpha [K06237]
* COL4A3 (140654779): collagen type IV alpha [K06237]
* COL4A6 (140658369): collagen type IV alpha [K06237]
* COL4A5 (140658374): collagen type IV alpha [K06237]
* 140647252: collagen type VI alpha [K06238]
* COL6A2 (140657220): collagen type VI alpha [K06238]
* COL6A1 (140657321): collagen type VI alpha [K06238]
* COL6A3 (140657820): collagen type VI alpha [K06238]
* LAMA3 (140647702): laminin, alpha 3/5 [K06240]
* LAMA5 (140659301): laminin, alpha 3/5 [K06240]
* LAMA4 (140649050): laminin, alpha 4 [K06241]
* 140658004: laminin, beta 2 [K06243]
* LAMB2 (140658005): laminin, beta 2 [K06243]
* LAMB3 (140643269): laminin, beta 3 [K06244]
* LAMB4 (140650912): laminin, beta 4 [K06245]
* LAMC2 (140653806): laminin, gamma 2 [K06246]
* LAMC3 (140661261): laminin, gamma 3 [K06247]
* CHAD (140660447): chondroadherin [K06248]
* RELN (140654081): reelin [K06249; EC 3.4.21.-]
* SPP1 (140651952): secreted phosphoprotein 1 [K06250]
* VTN (140660805): vitronectin [K06251]
* 140644769: tenascin [K06252]
* TNN (140653960): tenascin [K06252]
* TNR (140654212): tenascin [K06252]
* TNC (140661423): tenascin [K06252]
* IBSP (140652129): integrin binding sialoprotein [K06253]
* TLN1 (140651173): talin [K06271]
* TLN2 (140656003): talin [K06271]
* ILK (140646720): integrin-linked kinase [K06272; EC 2.7.11.1]
* PARVG (140646358): parvin [K06275]
* PARVA (140652947): parvin [K06275]
* PARVB (140658071): parvin [K06275]
* 140645659: integrin alpha-M-like [K06461]
* ITGB2 (140657338): (RefSeq) integrin beta-2 isoform X1 [K06464]
* ITGA2B (140662372): (RefSeq) integrin alpha-IIb [K06476]
* ITGA1 (140650617): (RefSeq) integrin alpha-1 isoform X1 [K06480]
* ITGA2 (140651203): (RefSeq) LOW QUALITY PROTEIN: integrin alpha-2 [K06481]
* ITGA3 (140662437): (RefSeq) integrin alpha-3 [K06482]
* ITGA4 (140657365): (RefSeq) integrin alpha-4 [K06483]
* ITGA5 (140644410): (RefSeq) integrin alpha-5 [K06484]
* ITGA6 (140657370): (RefSeq) integrin alpha-6 isoform X1 [K06485]
* ITGAV (140657502): (RefSeq) integrin alpha-V [K06487]
* ITGB3 (140662329): (RefSeq) integrin beta-3 [K06493]
* ITGAE (140660772): (RefSeq) LOW QUALITY PROTEIN: integrin alpha-E [K06524]
* ITGB4 (140660440): (RefSeq) integrin beta-4 isoform X1 [K06525]
* VCAM1 (140654859): (RefSeq) vascular cell adhesion protein 1 [K06527]
* ITGA7 (140644422): integrin alpha 7 [K06583]
* ITGA8 (140648419): integrin alpha 8 [K06584]
* ITGA9 (140648116): integrin alpha 9 [K06585]
* ITGA10 (140644094): integrin alpha 10 [K06586]
* ITGA11 (140655967): integrin alpha 11 [K06587]
* ITGB5 (140657548): integrin beta 5 [K06588]
* ITGB6 (140657546): integrin beta 6 [K06589]
* ITGB7 (140644536): integrin beta 7 [K06590]
* ITGB8 (140648332): integrin beta 8 [K06591]
* MADCAM1 (140643701): mucosal vascular addressin cell adhesion molecule 1 [K06779]
* NPNT (140652381): nephronectin [K06824]
* FBN1 (140655722): fibrillin 1 [K06825]
* MTOR (140661508): serine/threonine-protein kinase mTOR [K07203; EC 2.7.11.1]
* RAC2 (140644833): Ras-related C3 botulinum toxin substrate 2 [K07860]
* RAC3 (140660381): Ras-related C3 botulinum toxin substrate 3 [K07861]
* COL9A1 (140649968): collagen type IX alpha [K08131]
* COL9A3 (140659544): collagen type IX alpha [K08131]
* COL9A2 (140662041): collagen type IX alpha [K08131]
* CCND2 (140658813): G1/S-specific cyclin-D2 [K10151]
* CCND3 (140643284): G1/S-specific cyclin-D3 [K10152]
* TGFB1 (140645460): transforming growth factor beta-1 [K13375]
* THBS1 (140653730): thrombospondin 1 [K16857]
* PGF (140652640): placenta growth factor [K16859]
* FERMT1 (140649776): kindlin 1 [K17082]
* FERMT2 (140652666): kindlin 2 [K17083]
* 140660584: kindlin 3 [K17084]
* PDGFB (140643906): platelet-derived growth factor subunit B [K17386]
* COL2A1 (140644533): collagen type II alpha [K19719]
* DMP1 (140652342): dentin matrix acidic phosphoprotein 1 [K23328]
* LIMS1 (140646211): LIM and senescent cell antigen-like-containing domain protein 1/2 [K23354]
* LIMS2 (140653838): LIM and senescent cell antigen-like-containing domain protein 1/2 [K23354]
* FRAS1 (140652534): extracelluar matrix protein FRAS1 [K23379]
* 140649496: FRAS1-related extracelluar matrix protein 1/2 [K23380]
* FREM1 (140651155): FRAS1-related extracelluar matrix protein 1/2 [K23380]
